# Chromatin organisation > post-translational histone modification > histone acetylation > NuA4 histone acetyltransferase complex > Piccolo module

Organism: Physcomitrium patens
Source: MapMan bin assignment (PLAZA 5.0)

Chromatin organisation > post-translational histone modification > histone acetylation > NuA4 histone acetyltransferase complex > Piccolo module > component EPL1 (2):
LOC112275578 LOC112293218

Chromatin organisation > post-translational histone modification > histone acetylation > NuA4 histone acetyltransferase complex > Piccolo module > component EAF6 (2):
LOC112276480, LOC112285530

Chromatin organisation > post-translational histone modification > histone acetylation > NuA4 histone acetyltransferase complex > Piccolo module > acetyltransferase component HAM (2):
LOC112281610, LOC112294074

Chromatin organisation > post-translational histone modification > histone acetylation > NuA4 histone acetyltransferase complex > Piccolo module > methylation reader component ING1 (2):
LOC112294024, LOC112293989

Identifier: 12.3.1.1.1
Parent bin: Chromatin organisation > post-translational histone modification > histone acetylation > NuA4 histone acetyltransferase complex
Child terms with annotated genes: Chromatin organisation > post-translational histone modification > histone acetylation > NuA4 histone acetyltransferase complex > Piccolo module > component EPL1 (2); Chromatin organisation > post-translational histone modification > histone acetylation > NuA4 histone acetyltransferase complex > Piccolo module > component EAF6 (2); Chromatin organisation > post-translational histone modification > histone acetylation > NuA4 histone acetyltransferase complex > Piccolo module > acetyltransferase component HAM (2); Chromatin organisation > post-translational histone modification > histone acetylation > NuA4 histone acetyltransferase complex > Piccolo module > methylation reader component ING1 (2)
